Tetrahydrofolate biosynthesis in Methyloceanibacter methanicus

Class: Cofactor biosynthesis. Proteins placed by automatic annotation (unreviewed entries).

Sub-pathway: 7,8-dihydrofolate from 2-amino-4-hydroxy-6-hydroxymethyl-7,8-dihydropteridine diphosphate and 4-aminobenzoate
Step 2 of 2: tetrahydrofolate synthase (EC 6.3.2.17); dihydrofolate synthase (EC 6.3.2.12). Genes: AUC68_01440 (A0A1E3W228)
  (6S)-5,6,7,8-tetrahydrofolyl-(gamma-L-Glu)(n) + L-glutamate + ATP = (6S)-5,6,7,8-tetrahydrofolyl-(gamma-L-Glu)(n+1) + ADP + phosphate + H(+) [RHEA:10580]
  7,8-dihydropteroate + L-glutamate + ATP = 7,8-dihydrofolate + ADP + phosphate + H(+) [RHEA:23584]
  (6R)-5,10-methylenetetrahydrofolyl-(gamma-L-Glu)(n) + L-glutamate + ATP = (6R)-5,10-methylenetetrahydrofolyl-(gamma-L-Glu)(n+1) + ADP + phosphate + H(+) [RHEA:51912]
  10-formyltetrahydrofolyl-(gamma-L-Glu)(n) + L-glutamate + ATP = 10-formyltetrahydrofolyl-(gamma-L-Glu)(n+1) + ADP + phosphate + H(+) [RHEA:51904]

Sub-pathway: 5,6,7,8-tetrahydrofolate from 7,8-dihydrofolate
Step 1 of 1: dihydrofolate reductase (EC 1.5.1.3). Genes: AUC68_05945 (A0A1E3W1P6)
  (6S)-5,6,7,8-tetrahydrofolate + NADP(+) = 7,8-dihydrofolate + NADPH + H(+) [RHEA:15009]

Not placed at a step:
Other members. Genes: AUC68_07715 (A0A1E3VZP3)
